familial atrial fibrillation 15
Mus musculus, Rat Genome Database disease ontology annotations

A familial atrial fibrillation that has material basis in homozygous mutation in the NUP155 gene on chromosome 5p13.2.

Identifier: DOID:0061383
Synonyms: ATFB15; atrial fibrillation 15; NUP155-related condition
Parent terms: is a familial atrial fibrillation; is a autosomal dominant disease
Evidence codes: ISO sequence orthology

Genes annotated directly (1):
- Nup155 (nucleoporin 155): ISO from OMIM; ISO from ClinVar PMID:25741868
